Organism: Saccharum spontaneum
Source: MapMan bin assignment (PLAZA 5.0)

Subgroup 1 (27):
Sspon.01G0017360-1A, Sspon.01G0017360-2B, Sspon.01G0017360-3C, Sspon.01G0017360-4D, Sspon.01G0028620-1A, Sspon.01G0028620-3D, Sspon.01G0034820-1B, Sspon.01G0037100-1B, Sspon.01G0037100-2C, Sspon.01G0037100-3D, Sspon.01G0045330-1B, Sspon.01G0045330-2C, Sspon.02G0013880-1A, Sspon.02G0013880-2B, Sspon.02G0013880-3C, Sspon.02G0013880-4D, Sspon.04G0002120-1A, Sspon.04G0002120-2B, Sspon.04G0002120-3C, Sspon.05G0004970-1A, Sspon.05G0004970-2B, Sspon.05G0004970-3C, Sspon.06G0005200-1A, Sspon.06G0005200-1P, Sspon.06G0005200-2C,
Sspon.07G0023440-1B, Sspon.07G0023440-2D

Subgroup 2 (12):
Sspon.08G0002230-3C, Sspon.08G0002230-1A, Sspon.08G0002230-1P, Sspon.03G0004640-2C, Sspon.03G0004640-3D, Sspon.03G0004640-1A, Sspon.08G0002230-4D, Sspon.08G0002230-2B, Sspon.05G0013840-3D, Sspon.05G0006060-1A, Sspon.05G0013840-1A, Sspon.05G0013840-2C

Subgroup 3 (2):
Sspon.01G0003440-2C, Sspon.02G0048820-2D

Subgroup 4 (13):
Sspon.02G0040770-2C, Sspon.02G0022990-1A, Sspon.02G0040770-1B, Sspon.02G0023010-2B, Sspon.02G0023010-3C, Sspon.02G0023010-1P, Sspon.02G0051590-1C, Sspon.02G0023010-1A, Sspon.02G0022970-2B, Sspon.02G0004330-1A, Sspon.02G0051580-1C, Sspon.02G0023100-1A, Sspon.02G0022970-1P

Subgroup 5 (11):
Sspon.01G0033780-1A, Sspon.01G0033780-3D, Sspon.02G0020370-2B, Sspon.02G0020370-3C, Sspon.02G0020370-4D, Sspon.03G0007270-2D, Sspon.03G0008070-1A, Sspon.03G0016520-1A, Sspon.03G0016520-2B, Sspon.04G0015640-3C, Sspon.04G0015640-4D

Subgroup 6 (3):
Sspon.08G0014050-1A, Sspon.08G0014050-3D, Sspon.08G0014050-2B

Subgroup 7 (2):
Sspon.04G0006800-3C, Sspon.04G0006800-2B

MapMan bin: Protein homeostasis > proteolysis > serine-type peptidase activities > S8-class protease (subtilisin) families
Identifier: 19.4.2.1
Parent bin: Protein homeostasis > proteolysis > serine-type peptidase activities
Child terms with annotated genes: Protein homeostasis > proteolysis > serine-type peptidase activities > S8-class protease (subtilisin) families > protease (SBT1) (27); Protein homeostasis > proteolysis > serine-type peptidase activities > S8-class protease (subtilisin) families > protease (SBT2) (12); Protein homeostasis > proteolysis > serine-type peptidase activities > S8-class protease (subtilisin) families > protease (SBT3) (2); Protein homeostasis > proteolysis > serine-type peptidase activities > S8-class protease (subtilisin) families > protease (SBT4) (13); Protein homeostasis > proteolysis > serine-type peptidase activities > S8-class protease (subtilisin) families > protease (SBT5) (11); Protein homeostasis > proteolysis > serine-type peptidase activities > S8-class protease (subtilisin) families > protease (SBT6.1) (3); Protein homeostasis > proteolysis > serine-type peptidase activities > S8-class protease (subtilisin) families > protease (SBT6.2) (2)
